L-tryptophan biosynthesis in Aquibacillus halophilus

Class: Amino-acid biosynthesis. Proteins placed by automatic annotation (unreviewed entries).

Sub-pathway: L-tryptophan from chorismate
Step 1 of 5: anthranilate synthase (EC 4.1.3.27). Genes: trpE (GH741_15665, A0A6A8DFQ6)
  chorismate + L-glutamine = anthranilate + pyruvate + L-glutamate + H(+) [RHEA:21732]
Step 2 of 5: anthranilate phosphoribosyltransferase (EC 2.4.2.18). Genes: trpD (GH741_15655, A0A6A8DEF1)
  N-(5-phospho-beta-D-ribosyl)anthranilate + diphosphate = 5-phospho-alpha-D-ribose 1-diphosphate + anthranilate [RHEA:11768]
Step 5 of 5: tryptophan synthase (EC 4.2.1.20). Genes: trpA (GH741_15640, A0A6A8DHU1), trpB (GH741_15645, A0A6A8DM41)
  (1S,2R)-1-C-(indol-3-yl)glycerol 3-phosphate + L-serine = D-glyceraldehyde 3-phosphate + L-tryptophan + H2O [RHEA:10532]
